Protein modification > S-glutathionylation
Spirodela polyrhiza, MapMan bin assignment (MapMan store resource 545)

Identifier: 18.8
Parent bin: Protein modification
Child terms with annotated genes: Protein modification > S-glutathionylation > glutaredoxin (13)

Protein modification > S-glutathionylation > glutaredoxin (13):
- spipo0g0162000
- spipo11g0059800
- spipo19g0016300
- spipo1g0104900
- spipo21g0027000
- spipo22g0011200
- spipo26g0023000
- spipo28g0020800
- spipo3g0040600
- spipo4g0058700
- spipo6g0002900
- spipo6g0003000
- spipo6g0003100
